Lipid metabolism > fatty acid biosynthesis > acetyl-CoA carboxylation > polymeric acetyl-CoA carboxylase complex > BC-BCCP-BADC subcomplex
Actinidia chinensis, MapMan bin assignment (PLAZA 5.0)

Identifier: 5.1.3.2.3
Parent bin: Lipid metabolism > fatty acid biosynthesis > acetyl-CoA carboxylation > polymeric acetyl-CoA carboxylase complex
Child terms with annotated genes: Lipid metabolism > fatty acid biosynthesis > acetyl-CoA carboxylation > polymeric acetyl-CoA carboxylase complex > BC-BCCP-BADC subcomplex > biotin carboxylase subunit (BC) (2); Lipid metabolism > fatty acid biosynthesis > acetyl-CoA carboxylation > polymeric acetyl-CoA carboxylase complex > BC-BCCP-BADC subcomplex > biotin carboxyl carrier subunit (BCCP) (4); Lipid metabolism > fatty acid biosynthesis > acetyl-CoA carboxylation > polymeric acetyl-CoA carboxylase complex > BC-BCCP-BADC subcomplex > regulatory subunit (BADC) (5)

Lipid metabolism > fatty acid biosynthesis > acetyl-CoA carboxylation > polymeric acetyl-CoA carboxylase complex > BC-BCCP-BADC subcomplex > biotin carboxylase subunit (BC) (2):
- Actinidia07947
- Actinidia06189

Lipid metabolism > fatty acid biosynthesis > acetyl-CoA carboxylation > polymeric acetyl-CoA carboxylase complex > BC-BCCP-BADC subcomplex > biotin carboxyl carrier subunit (BCCP) (4):
- Actinidia03275
- Actinidia06799
- Actinidia19004
- Actinidia35030

Lipid metabolism > fatty acid biosynthesis > acetyl-CoA carboxylation > polymeric acetyl-CoA carboxylase complex > BC-BCCP-BADC subcomplex > regulatory subunit (BADC) (5):
Actinidia00654, Actinidia01767, Actinidia15796, Actinidia29733, Actinidia33895
